A KEGG organism pathway
Organism: Proteus vulgaris (Prokaryotes > Bacteria > Enterobacteria > Proteus)
Projected from a reference pathway through KEGG orthologs, so not all of it need apply to this organism.

## Reaction sequence 1 (genes listed for only part of it)
1. Palmitoyl-CoA => trans-Hexadec-2-enoyl-CoA. Palmitoyl-CoA + FAD <=> trans-Hexadec-2-enoyl-CoA + FADH2 (R01279, EC 1.3.99.-). Catalysed by acyl-CoA dehydrogenase: fadE (CRN77_17825).
2. trans-Hexadec-2-enoyl-CoA <=> (S)-3-Hydroxyhexadecanoyl-CoA. (S)-3-Hydroxyhexadecanoyl-CoA <=> trans-Hexadec-2-enoyl-CoA + H2O (R04738, EC 4.2.1.17). Catalysed by 3-hydroxyacyl-CoA dehydrogenase / enoyl-CoA hydratase / 3-hydroxybutyryl-CoA epimerase: CRN77_09875; 3-hydroxyacyl-CoA dehydrogenase / enoyl-CoA hydratase / 3-hydroxybutyryl-CoA epimerase / enoyl-CoA isomerase: CRN77_02060.
3. (S)-3-Hydroxyhexadecanoyl-CoA <=> 3-Oxopalmitoyl-CoA. (S)-3-Hydroxyhexadecanoyl-CoA + NAD+ <=> 3-Oxopalmitoyl-CoA + NADH + H+ (R04737, EC 1.1.1.35). Catalysed by 3-hydroxyacyl-CoA dehydrogenase / enoyl-CoA hydratase / 3-hydroxybutyryl-CoA epimerase: CRN77_09875; 3-hydroxyacyl-CoA dehydrogenase / enoyl-CoA hydratase / 3-hydroxybutyryl-CoA epimerase / enoyl-CoA isomerase: CRN77_02060.
4. 3-Oxopalmitoyl-CoA <=> Tetradecanoyl-CoA + Acetyl-CoA. Tetradecanoyl-CoA + Acetyl-CoA <=> CoA + 3-Oxopalmitoyl-CoA (R03991, EC 2.3.1.16). Catalysed by acetyl-CoA acyltransferase: CRN77_09870, CRN77_02065.
5. Tetradecanoyl-CoA => trans-Tetradec-2-enoyl-CoA. Tetradecanoyl-CoA + FAD <=> trans-Tetradec-2-enoyl-CoA + FADH2 (R03990, EC 1.3.99.-). Catalysed by acyl-CoA dehydrogenase: fadE.
6. trans-Tetradec-2-enoyl-CoA <=> (S)-3-Hydroxytetradecanoyl-CoA. (S)-3-Hydroxytetradecanoyl-CoA <=> trans-Tetradec-2-enoyl-CoA + H2O (R04740, EC 4.2.1.17). Catalysed by 3-hydroxyacyl-CoA dehydrogenase / enoyl-CoA hydratase / 3-hydroxybutyryl-CoA epimerase: CRN77_09875; 3-hydroxyacyl-CoA dehydrogenase / enoyl-CoA hydratase / 3-hydroxybutyryl-CoA epimerase / enoyl-CoA isomerase: CRN77_02060.
7. (S)-3-Hydroxytetradecanoyl-CoA <=> 3-Oxotetradecanoyl-CoA. (S)-3-Hydroxytetradecanoyl-CoA + NAD+ <=> 3-Oxotetradecanoyl-CoA + NADH (R04739, EC 1.1.1.35). Catalysed by 3-hydroxyacyl-CoA dehydrogenase / enoyl-CoA hydratase / 3-hydroxybutyryl-CoA epimerase: CRN77_09875; 3-hydroxyacyl-CoA dehydrogenase / enoyl-CoA hydratase / 3-hydroxybutyryl-CoA epimerase / enoyl-CoA isomerase: CRN77_02060.
8. 3-Oxotetradecanoyl-CoA <=> Lauroyl-CoA + Acetyl-CoA. Lauroyl-CoA + Acetyl-CoA <=> CoA + 3-Oxotetradecanoyl-CoA (R03858, EC 2.3.1.16). Catalysed by acetyl-CoA acyltransferase: CRN77_09870, CRN77_02065.
9. Lauroyl-CoA => 2-trans-Dodecenoyl-CoA. Lauroyl-CoA + FAD <=> 2-trans-Dodecenoyl-CoA + FADH2 (R03857, EC 1.3.99.-). Catalysed by acyl-CoA dehydrogenase: fadE.
10. 2-trans-Dodecenoyl-CoA <=> (S)-3-Hydroxydodecanoyl-CoA. (S)-3-Hydroxydodecanoyl-CoA <=> 2-trans-Dodecenoyl-CoA + H2O (R04170, EC 4.2.1.17). Catalysed by 3-hydroxyacyl-CoA dehydrogenase / enoyl-CoA hydratase / 3-hydroxybutyryl-CoA epimerase: CRN77_09875; 3-hydroxyacyl-CoA dehydrogenase / enoyl-CoA hydratase / 3-hydroxybutyryl-CoA epimerase / enoyl-CoA isomerase: CRN77_02060.
11. (S)-3-Hydroxydodecanoyl-CoA <=> 3-Oxododecanoyl-CoA. (S)-3-Hydroxydodecanoyl-CoA + NAD+ <=> 3-Oxododecanoyl-CoA + NADH + H+ (R04741, EC 1.1.1.35). Catalysed by 3-hydroxyacyl-CoA dehydrogenase / enoyl-CoA hydratase / 3-hydroxybutyryl-CoA epimerase: CRN77_09875; 3-hydroxyacyl-CoA dehydrogenase / enoyl-CoA hydratase / 3-hydroxybutyryl-CoA epimerase / enoyl-CoA isomerase: CRN77_02060.
12. 3-Oxododecanoyl-CoA <=> Decanoyl-CoA + Acetyl-CoA. Decanoyl-CoA + Acetyl-CoA <=> CoA + 3-Oxododecanoyl-CoA (R04742, EC 2.3.1.16). Catalysed by acetyl-CoA acyltransferase: CRN77_09870, CRN77_02065.
13. Decanoyl-CoA => trans-Dec-2-enoyl-CoA. Decanoyl-CoA + FAD <=> trans-Dec-2-enoyl-CoA + FADH2 (R04754, EC 1.3.99.-). Catalysed by acyl-CoA dehydrogenase: fadE.
14. trans-Dec-2-enoyl-CoA <=> (S)-Hydroxydecanoyl-CoA. (S)-Hydroxydecanoyl-CoA <=> trans-Dec-2-enoyl-CoA + H2O (R04744, EC 4.2.1.17). Catalysed by 3-hydroxyacyl-CoA dehydrogenase / enoyl-CoA hydratase / 3-hydroxybutyryl-CoA epimerase: CRN77_09875; 3-hydroxyacyl-CoA dehydrogenase / enoyl-CoA hydratase / 3-hydroxybutyryl-CoA epimerase / enoyl-CoA isomerase: CRN77_02060.
15. (S)-Hydroxydecanoyl-CoA <=> 3-Oxodecanoyl-CoA. Reaction R04743. No gene is listed for this step.
16. 3-Oxodecanoyl-CoA <=> Octanoyl-CoA + Acetyl-CoA. Octanoyl-CoA + Acetyl-CoA <=> CoA + 3-Oxodecanoyl-CoA (R03778, EC 2.3.1.16). Catalysed by acetyl-CoA acyltransferase: CRN77_09870, CRN77_02065.
17. Octanoyl-CoA => trans-Oct-2-enoyl-CoA. Octanoyl-CoA + FAD <=> trans-Oct-2-enoyl-CoA + FADH2 (R03777, EC 1.3.99.-). Catalysed by acyl-CoA dehydrogenase: fadE.
18. trans-Oct-2-enoyl-CoA <=> (S)-3-Hydroxyoctanoyl-CoA. (S)-3-Hydroxyoctanoyl-CoA <=> trans-Oct-2-enoyl-CoA + H2O (R04746, EC 4.2.1.17). Catalysed by 3-hydroxyacyl-CoA dehydrogenase / enoyl-CoA hydratase / 3-hydroxybutyryl-CoA epimerase: CRN77_09875; 3-hydroxyacyl-CoA dehydrogenase / enoyl-CoA hydratase / 3-hydroxybutyryl-CoA epimerase / enoyl-CoA isomerase: CRN77_02060.
19. (S)-3-Hydroxyoctanoyl-CoA <=> 3-Oxooctanoyl-CoA. (S)-3-Hydroxyoctanoyl-CoA + NAD+ <=> 3-Oxooctanoyl-CoA + NADH + H+ (R04745, EC 1.1.1.35). Catalysed by 3-hydroxyacyl-CoA dehydrogenase / enoyl-CoA hydratase / 3-hydroxybutyryl-CoA epimerase: CRN77_09875; 3-hydroxyacyl-CoA dehydrogenase / enoyl-CoA hydratase / 3-hydroxybutyryl-CoA epimerase / enoyl-CoA isomerase: CRN77_02060.
20. 3-Oxooctanoyl-CoA <=> Hexanoyl-CoA + Acetyl-CoA. Hexanoyl-CoA + Acetyl-CoA <=> CoA + 3-Oxooctanoyl-CoA (R04747, EC 2.3.1.16). Catalysed by acetyl-CoA acyltransferase: CRN77_09870, CRN77_02065.
21. Hexanoyl-CoA => trans-Hex-2-enoyl-CoA. Hexanoyl-CoA + FAD <=> trans-Hex-2-enoyl-CoA + FADH2 (R04751, EC 1.3.99.-). Catalysed by acyl-CoA dehydrogenase: fadE.
22. trans-Hex-2-enoyl-CoA <=> (S)-Hydroxyhexanoyl-CoA. (S)-Hydroxyhexanoyl-CoA <=> trans-Hex-2-enoyl-CoA + H2O (R04749, EC 4.2.1.17). Catalysed by 3-hydroxyacyl-CoA dehydrogenase / enoyl-CoA hydratase / 3-hydroxybutyryl-CoA epimerase: CRN77_09875; 3-hydroxyacyl-CoA dehydrogenase / enoyl-CoA hydratase / 3-hydroxybutyryl-CoA epimerase / enoyl-CoA isomerase: CRN77_02060.
23. (S)-Hydroxyhexanoyl-CoA <=> 3-Oxohexanoyl-CoA. (S)-Hydroxyhexanoyl-CoA + NAD+ <=> 3-Oxohexanoyl-CoA + NADH + H+ (R04748, EC 1.1.1.35). Catalysed by 3-hydroxyacyl-CoA dehydrogenase / enoyl-CoA hydratase / 3-hydroxybutyryl-CoA epimerase: CRN77_09875; 3-hydroxyacyl-CoA dehydrogenase / enoyl-CoA hydratase / 3-hydroxybutyryl-CoA epimerase / enoyl-CoA isomerase: CRN77_02060.
24. 3-Oxohexanoyl-CoA <=> Butanoyl-CoA + Acetyl-CoA. Acetyl-CoA + Butanoyl-CoA <=> CoA + 3-Oxohexanoyl-CoA (R01177, EC 2.3.1.16). Catalysed by acetyl-CoA acyltransferase: CRN77_09870, CRN77_02065.
25. Butanoyl-CoA => Crotonoyl-CoA. Butanoyl-CoA + FAD <=> FADH2 + Crotonoyl-CoA (R01175, EC 1.3.99.-). Catalysed by acyl-CoA dehydrogenase: fadE.
26. Crotonoyl-CoA <=> (S)-3-Hydroxybutanoyl-CoA. (S)-3-Hydroxybutanoyl-CoA <=> Crotonoyl-CoA + H2O (R03026, EC 4.2.1.17). Catalysed by 3-hydroxyacyl-CoA dehydrogenase / enoyl-CoA hydratase / 3-hydroxybutyryl-CoA epimerase: CRN77_09875; 3-hydroxyacyl-CoA dehydrogenase / enoyl-CoA hydratase / 3-hydroxybutyryl-CoA epimerase / enoyl-CoA isomerase: CRN77_02060.
27. (S)-3-Hydroxybutanoyl-CoA <=> Acetoacetyl-CoA. (S)-3-Hydroxybutanoyl-CoA + NAD+ <=> Acetoacetyl-CoA + NADH + H+ (R01975, EC 1.1.1.35). Catalysed by 3-hydroxyacyl-CoA dehydrogenase / enoyl-CoA hydratase / 3-hydroxybutyryl-CoA epimerase: CRN77_09875; 3-hydroxyacyl-CoA dehydrogenase / enoyl-CoA hydratase / 3-hydroxybutyryl-CoA epimerase / enoyl-CoA isomerase: CRN77_02060.
28. Acetoacetyl-CoA <=> Acetyl-CoA. 2 Acetyl-CoA <=> CoA + Acetoacetyl-CoA (R00238, EC 2.3.1.16). Catalysed by acetyl-CoA acyltransferase: CRN77_09870, CRN77_02065.

## Further reactions
- Hexadecanoic acid <=> Palmitoyl-CoA. ATP + Hexadecanoic acid + CoA <=> AMP + Palmitoyl-CoA + Diphosphate (R01280, EC 6.2.1.3). Catalysed by long-chain-fatty-acid---CoA ligase: CRN77_08690, CRN77_12310.
- (S)-3-Hydroxybutanoyl-CoA <=> (R)-3-Hydroxybutanoyl-CoA (R03276, EC 5.1.2.3). Catalysed by 3-hydroxyacyl-CoA dehydrogenase / enoyl-CoA hydratase / 3-hydroxybutyryl-CoA epimerase: CRN77_09875; 3-hydroxyacyl-CoA dehydrogenase / enoyl-CoA hydratase / 3-hydroxybutyryl-CoA epimerase / enoyl-CoA isomerase: CRN77_02060.
- Acyl-carrier protein + Long-chain fatty acid <=> Long-chain acyl-[acyl-carrier protein]. ATP + Long-chain fatty acid + Acyl-carrier protein <=> AMP + Diphosphate + Long-chain acyl-[acyl-carrier protein] (R01406, EC 6.2.1.20). Catalysed by acyl-[acyl-carrier-protein]-phospholipid O-acyltransferase / long-chain-fatty-acid--[acyl-carrier-protein] ligase: CRN77_17715.
- cis,cis-3,6-Dodecadienoyl-CoA <=> trans,cis-Lauro-2,6-dienoyl-CoA (R04756, EC 5.3.3.8). Catalysed by 3-hydroxyacyl-CoA dehydrogenase / enoyl-CoA hydratase / 3-hydroxybutyryl-CoA epimerase / enoyl-CoA isomerase: CRN77_02060.
- Primary alcohol <=> Aldehyde. Primary alcohol + NAD+ <=> Aldehyde + NADH + H+ (R00623, EC 1.1.1.1). Catalysed by S-(hydroxymethyl)glutathione dehydrogenase / alcohol dehydrogenase: CRN77_17265; acetaldehyde dehydrogenase / alcohol dehydrogenase: CRN77_11640; alcohol dehydrogenase: CRN77_16550.
- Aldehyde <=> Fatty acid. Aldehyde + NAD+ + H2O <=> Fatty acid + NADH + H+ (R00631, EC 1.2.1.3). Catalysed by aldehyde dehydrogenase (NAD+): CRN77_08560.

Name of this pathway: Fatty acid degradation - Proteus vulgaris
KEGG pathway pvg00071
Class: Metabolism > Lipid metabolism

## Modules complete in this genome
- beta-Oxidation, acyl-CoA synthesis (M00086)
- beta-Oxidation (M00087)
